# Sphingolipid metabolism - Uloborus diversus
KEGG pathway udv00600
Organism: Uloborus diversus (Eukaryotes > Animals > other Arthropods > Chelicerates)
Derived from the reference map by orthology, which does not show that the pathway is active here.
Only part of this genome's gene assignments is listed here.
Class: Metabolism > Lipid metabolism

[Sphingosine biosynthesis (module M00099, complete in this genome)]
1) Palmitoyl-CoA => 3-Dehydrosphinganine. Palmitoyl-CoA + L-Serine <=> 3-Dehydrosphinganine + CoA + CO2 (R01281, EC 2.3.1.50). Catalysed by serine palmitoyltransferase: Spt-I (129216157), 129221084, 129223841, 129223843, 129233346, 129233354.
2) 3-Dehydrosphinganine => Sphinganine. Sphinganine + NADP+ <=> 3-Dehydrosphinganine + NADPH + H+ (R02978, EC 1.1.1.102). Catalysed by 3-dehydrosphinganine reductase: Kdsr (129225713).
3) Sphinganine => Dihydroceramide. Acyl-CoA + Sphinganine <=> CoA + Dihydroceramide (R06517, EC 2.3.1.291, 2.3.1.299). Catalysed by sphingoid base N-stearoyltransferase: 129216941; sphingoid base N-palmitoyltransferase: 129227604.
4) Dihydroceramide => N-Acylsphingosine. Dihydroceramide + 2 Ferrocytochrome b5 + Oxygen + 2 H+ <=> N-Acylsphingosine + 2 Ferricytochrome b5 + 2 H2O (R06519, EC 1.14.19.17). Catalysed by sphingolipid 4-desaturase/C4-monooxygenase: ifc (129222138).
5) N-Acylsphingosine => Sphingosine. N-Acylsphingosine + H2O <=> Fatty acid + Sphingosine (R01494, EC 3.5.1.23). Catalysed by alkaline ceramidase: bwa (129221755); neutral ceramidase: 129217139, CDase (129225311).

[Sphingosine degradation (module M00100, complete in this genome)]
1) Sphingosine => Sphingosine 1-phosphate. Sphingosine + ATP <=> Sphingosine 1-phosphate + ADP (R01926, EC 2.7.1.91). Catalysed by sphingosine kinase: 129230005.
2) Sphingosine 1-phosphate => Ethanolamine phosphate. Sphingosine 1-phosphate <=> Ethanolamine phosphate + Hexadecenal (R06516, EC 4.1.2.27). Catalysed by sphinganine-1-phosphate aldolase: Sply (129228387).

[Further reactions]
  N-Acylsphingosine => Glucosylceramide. UDP-glucose + N-Acylsphingosine <=> UDP + Glucosylceramide (R01497, EC 2.4.1.80). Catalysed by ceramide glucosyltransferase: GlcT (129225692).
  Dihydroceramide => Sphinganine. Dihydroceramide + H2O <=> Fatty acid + Sphinganine (R06518, EC 3.5.1.23). Catalysed by neutral ceramidase: 129217139, CDase.
  Sphinganine => Sphinganine 1-phosphate. ATP + Sphinganine <=> ADP + Sphinganine 1-phosphate (R02976, EC 2.7.1.91). Catalysed by sphingosine kinase: 129230005.
  Sphinganine 1-phosphate => Ethanolamine phosphate. Sphinganine 1-phosphate <=> Ethanolamine phosphate + Hexadecanal (R02464, EC 4.1.2.27). Catalysed by sphinganine-1-phosphate aldolase: Sply.
  Sphinganine 1-phosphate => Sphinganine. Sphinganine 1-phosphate + H2O <=> Sphinganine + Orthophosphate (R06520, EC 3.1.3.4). Catalysed by phospholipid phosphatase: 129216013, 129216762, 129226455; sphingosine-1-phosphate phosphatase 1: 129222939, 129233221.
  Phytoceramide => Phytosphingosine. Phytoceramide + H2O <=> Fatty acid + Phytosphingosine (R06528, EC 3.5.1.23). Catalysed by neutral ceramidase: 129217139, CDase.
  N-Acylsphingosine => Ceramide 1-phosphate. ATP + N-Acylsphingosine <=> ADP + Ceramide 1-phosphate (R01495, EC 2.7.1.138). Catalysed by ceramide kinase: 129219646.
  Ceramide 1-phosphate => N-Acylsphingosine. Ceramide 1-phosphate + H2O <=> N-Acylsphingosine + Orthophosphate (R06522, EC 3.1.3.4). Catalysed by phospholipid phosphatase: 129216013, 129216762, 129226455; sphingosine-1-phosphate phosphatase 1: 129222939, 129233221.
  N-Acylsphingosine => Ceramide phosphoethanolamine. CDP-ethanolamine + N-Acylsphingosine <=> CMP + Ceramide phosphoethanolamine (R01503, EC 2.7.8.48). Catalysed by ceramide phosphoethanolamine synthase: Cpes (129227044).
  Sphingomyelin => N-Acylsphingosine. Sphingomyelin + H2O <=> N-Acylsphingosine + Choline phosphate (R02541, EC 3.1.4.12). Catalysed by sphingomyelin phosphodiesterase: 129218374, 129225628, 129228597; sphingomyelin phosphodiesterase 2: nSMase (129218949); sphingomyelin phosphodiesterase 4: 129222139.
  N-Acylsphingosine <=> Sphingomyelin. N-Acylsphingosine + Phosphatidylcholine <=> Sphingomyelin + 1,2-Diacyl-sn-glycerol (R08969, EC 2.7.8.27). Catalysed by sphingomyelin synthase / ceramide phosphoethanolamine synthase / phosphatidylethanolamine phospholipase C: 129226576.
  N-Acylsphingosine => Ceramide phosphoethanolamine. Phosphatidylethanolamine + N-Acylsphingosine <=> Ceramide phosphoethanolamine + 1,2-Diacyl-sn-glycerol (R13541, EC 2.7.8.48). Catalysed by sphingomyelin synthase / ceramide phosphoethanolamine synthase / phosphatidylethanolamine phospholipase C: 129226576; ceramide phosphoethanolamine synthase / phosphatidylethanolamine phospholipase C: SMSr (129226989).
  Galactosylceramide => Sulfatide. 3'-Phosphoadenylyl sulfate + Galactosylceramide <=> Adenosine 3',5'-bisphosphate + Sulfatide (R04017, EC 2.8.2.11). Catalysed by galactosylceramide sulfotransferase: 129221983, 129222983.
  Digalactosylceramide => Digalactosylceramide sulfate. 3'-Phosphoadenylyl sulfate + Digalactosylceramide <=> Adenosine 3',5'-bisphosphate + Digalactosylceramide sulfate (R05105, EC 2.8.2.11). Catalysed by galactosylceramide sulfotransferase: 129221983, 129222983.
  Sphingosine => N-Acylsphingosine. Acyl-CoA + Sphingosine <=> CoA + N-Acylsphingosine (R01496, EC 2.3.1.291, 2.3.1.299). Catalysed by sphingoid base N-stearoyltransferase: 129216941; sphingoid base N-palmitoyltransferase: 129227604.
  Glucosylceramide => N-Acylsphingosine. Glucosylceramide + H2O <=> D-Glucose + N-Acylsphingosine (R01498, EC 3.2.1.45). Catalysed by glucosylceramidase: 129222683.
  Lactosylceramide => Glucosylceramide. Lactosylceramide + H2O <=> Glucosylceramide + D-Galactose (R03355, EC 3.2.1.23). Catalysed by beta-galactosidase: 129227244.
  Lactosylceramide => Lactosylceramide sulfate. 3'-Phosphoadenylyl sulfate + Lactosylceramide <=> Adenosine 3',5'-bisphosphate + Lactosylceramide sulfate (R12960, EC 2.8.2.11). Catalysed by galactosylceramide sulfotransferase: 129221983, 129222983.
  Gangliotriaosylceramide-II3 sulfate => Lactosylceramide sulfate. Gangliotriaosylceramide-II3 sulfate + H2O <=> Lactosylceramide sulfate + N-Acetyl-D-galactosamine (R12963, EC 3.2.1.52). Catalysed by hexosaminidase: 129217176, 129223778, 129224592.
  Sphingosine 1-phosphate => Sphingosine. Sphingosine 1-phosphate + H2O <=> Sphingosine + Orthophosphate (R06521, EC 3.1.3.4). Catalysed by phospholipid phosphatase: 129216013, 129216762, 129226455; sphingosine-1-phosphate phosphatase 1: 129222939, 129233221.
  Globoside => alpha-D-Galactosyl-(1->4)-beta-D-galactosyl-(1->4)-beta-D-glucosyl-(1<->1)-ceramide. alpha-D-Galactosyl-(1->4)-beta-D-galactosyl-(1->4)-beta-D-glucosyl-(1<->1)-ceramide + N-Acetyl-D-galactosamine <=> Globoside + H2O (R04184, EC 3.2.1.52). Catalysed by hexosaminidase: 129217176, 129223778, 129224592.
  D-Galactosyl-N-acetyl-D-galactosaminyl-(N-acetylneuraminyl)-D-galactosyl-D-glucosylceramide => N-Acetyl-D-galactosaminyl-(N-acetylneuraminyl)-D-galactosyl-D-glucosylceramide. D-Galactosyl-N-acetyl-D-galactosaminyl-(N-acetylneuraminyl)-D-galactosyl-D-glucosylceramide + H2O <=> N-Acetyl-D-galactosaminyl-(N-acetylneuraminyl)-D-galactosyl-D-glucosylceramide + D-Galactose (R04633, EC 3.2.1.23). Catalysed by beta-galactosidase: 129227244.
  N-Acetyl-D-galactosaminyl-(N-acetylneuraminyl)-D-galactosyl-D-glucosylceramide => GM3. N-Acetyl-D-galactosaminyl-(N-acetylneuraminyl)-D-galactosyl-D-glucosylceramide + H2O <=> GM3 + N-Acetyl-D-galactosamine (R04586, EC 3.2.1.52). Catalysed by hexosaminidase: 129217176, 129223778, 129224592.
  GA1 => GA2. GA1 + H2O <=> GA2 + D-Galactose (R05112, EC 3.2.1.23). Catalysed by beta-galactosidase: 129227244.
  GA2 => Lactosylceramide. GA2 + H2O <=> Lactosylceramide + N-Acetyl-D-galactosamine (R03492, EC 3.2.1.52). Catalysed by hexosaminidase: 129217176, 129223778, 129224592.
  D-Glucosylsphingosine => Sphingosine. D-Glucosylsphingosine + H2O <=> D-Glucose + Sphingosine (R13178, EC 3.2.1.45). Catalysed by glucosylceramidase: 129222683.

[Other genes on the map]
  Sap-r (129217826): saposin [K12382]

[Modules complete in this genome]
  Sphingosine biosynthesis (M00099)
  Sphingosine degradation (M00100)
  Ceramide biosynthesis (M00094)
